NAD(+) biosynthesis in Roseivivax marinus

Class: Cofactor biosynthesis. Proteins placed by automatic annotation (unreviewed entries).

Sub-pathway: nicotinate D-ribonucleotide from nicotinate
Step 1 of 1: nicotinate phosphoribosyltransferase (EC 6.3.4.21). Genes: pncB (ATO8_13987, W4HJ95)
  5-phospho-alpha-D-ribose 1-diphosphate + nicotinate + ATP + H2O = nicotinate beta-D-ribonucleotide + ADP + phosphate + diphosphate [RHEA:36163]

Sub-pathway: deamido-NAD(+) from nicotinate D-ribonucleotide
Step 1 of 1: nicotinate-nucleotide adenylyltransferase (EC 2.7.7.18). Genes: nadD (ATO8_06431, W4HNQ9)
  nicotinate beta-D-ribonucleotide + ATP + H(+) = deamido-NAD(+) + diphosphate [RHEA:22860]

Sub-pathway: NAD(+) from deamido-NAD(+) (L-Gln route)
Step 1 of 1: NAD(+) synthase (glutamine-hydrolyzing) (EC 6.3.5.1). Genes: nadE (ATO8_06036, W4HN74)
  deamido-NAD(+) + L-glutamine + ATP + H2O = L-glutamate + AMP + diphosphate + NAD(+) + H(+) [RHEA:24384]

Sub-pathway: quinolinate from L-kynurenine
Step 2 of 3: kynureninase (EC 3.7.1.3). Genes: kynU (ATO8_14437, W4HGK9)
  3-hydroxy-L-kynurenine + H2O = 3-hydroxyanthranilate + L-alanine + H(+) [RHEA:25143]
  L-kynurenine + H2O = anthranilate + L-alanine + H(+) [RHEA:16813]
